Organism: Saccharopolyspora phatthalungensis. Proteins placed by automatic annotation (unreviewed entries).

Sub-pathway: D-alanine from L-alanine
Step 1 of 1: alanine racemase (EC 5.1.1.1). Genes: BJ970_002346 (A0A840PWZ7)
  L-alanine = D-alanine [RHEA:20249]

Pathway: D-alanine biosynthesis (amino-acid biosynthesis) in Saccharopolyspora phatthalungensis.
